Protein biosynthesis > translation initiation > Pre-Initiation Complex (PIC) module > eIF2 Met-tRNA binding factor activity > eIF2-GDP recycling complex (eIF2B) > component eIF2B-gamma
Eragrostis curvula, MapMan bin assignment (PLAZA 5.0)

Identifier: 17.4.1.2.3.3
Parent bin: Protein biosynthesis > translation initiation > Pre-Initiation Complex (PIC) module > eIF2 Met-tRNA binding factor activity > eIF2-GDP recycling complex (eIF2B)

Genes assigned to this bin (1):
- EJB05_42459
